Fatty acids biosynthesis in Candidatus Saccharibacteria bacterium oral taxon 488 AC001

Genome GCA_005697215.1 (Other_Bacteria); 1 of 15 orthologous groups present.

- FabG, 3-oxoacyl-[acyl-carrier-protein] reductase (COG1028; EC 1.1.1.100): FBF24_03550 (QCT40946.1, 244 aa)
Not found in this genome: AccA (COG0825), AccB (COG0511), AccC (COG0439), AccD (COG0777), FabD (COG0331), FabH (COG0332), FabA (COG0764), FabI (COG0623), FabB (COG0304), PaaJ (COG0183), FadB (COG1250), CaiD (COG1024), CaiA (COG1960), AcpP (COG0236)
